One subsystem of EMBL GEMs Nitrospirillum amazonense CBAmc CBAmC, a genome-scale metabolic model of Nitrospirillum amazonense CBAmc CBAmC: 17 reactions and 12 genes.
The model file names no subsystems; reactions are grouped by the subsystem or pathway that their identifiers have in BiGG, VMH, KEGG or MetaCyc, so a group may be only a fragment of its pathway.

1. Lysine oxygenase, EC 1.13.12.2
   L-Lysine + O2 => CO2 + H+ + H2O + 5-Aminopentanamide  (cytosol)
   Genes: WP_088871904.1

2. APENTAMAH, EC 3.5.1.30
   H2O + 5-Aminopentanamide => 5-Aminopentanoate + Ammonia  (cytosol)

3. 5-aminopentanoate:2-oxoglutarate aminotransferase, EC 2.6.1.48
   2-Oxoglutarate + 5-Aminopentanoate <=> L-Glutamate + 5-Oxopentanoate  (cytosol)
   Genes: WP_088872870.1

4. 2 aminoadipate transaminase, EC 2.6.1.39
   L-Glutamate + 2 Oxoadipate <=> 2-Oxoglutarate + L 2 Aminoadipate  (cytosol)

5. D Lysine2 oxoglutarate aminotransferase
   2-Oxoglutarate + D-Lysine <=> D-Glutamate + 6-Amino-2-oxohexanoate  (cytosol)
   Genes: WP_088873060.1

6. PPD2CSPp spontaneous cyclization reaction
   6-Amino-2-oxohexanoate <=> H2O + Delta1-Piperideine-2-carboxylate  (cytosol)

7. L PipecolateNADP 2 oxidoreductase, EC 1.5.1.21
   H+ + NADPH + Delta1-Piperideine-2-carboxylate => NADP+ + L-Pipecolate  (cytosol)
   Genes: WP_088874642.1

8. L Pipecolateoxygen 1 6 oxidoreductase, EC 1.5.3.7
   O2 + L-Pipecolate => H+ + Hydrogen peroxide + 2,3,4,5-Tetrahydropyridine-2-carboxylate  (cytosol)

9. AAPSAS, EC 1.2.1.31, 1.4.1.18
   H+ + H2O + 2,3,4,5-Tetrahydropyridine-2-carboxylate <=> L 2 Aminoadipate 6 semialdehyde  (cytosol)

10. L-aminoadipate-semialdehyde dehydrogenase (NADH), EC 1.2.1.31
   H2O + NAD+ + L 2 Aminoadipate 6 semialdehyde => 2 H+ + NADH + L 2 Aminoadipate  (cytosol)
   Genes: WP_088871530.1

11. D Lysinepyruvate aminotransferase
   Pyruvate + D-Lysine <=> D-Alanine + 6-Amino-2-oxohexanoate  (cytosol)
   Genes: WP_088873060.1

12. Glutarate-semialdehyde:NAD+ oxidoreductase, EC 1.2.1.20
   H2O + NAD+ + 5-Oxopentanoate => 2 H+ + NADH + Glutarate  (cytosol)
   Genes: WP_088871182.1 or WP_088871368.1 or WP_088873430.1

13. Glutaryl-CoA synthetase, EC 6.2.1.6
   ATP + CoA + Glutarate => ADP + Phosphate + Glutaryl-CoA  (cytosol)
   Genes: WP_004274388.1

14. Glutaryl-CoA dehydrogenase (citosol), EC 1.3.99.7
   FAD + H+ + Glutaryl-CoA => Crotonoyl-CoA + CO2 + FADH2  (cytosol)
   Genes: WP_088872701.1

15. Lysine racemase, EC 5.1.1.9
   L-Lysine <=> D-Lysine  (cytosol)

16. 2 Oxoadipatelipoamde 2 oxidoreductase decarboxylating and acceptor succinylating, EC 1.2.4.2
   H+ + 2 Oxoadipate + Lipoamide => CO2 + S-Glutaryldihydrolipoamide  (cytosol)
   Genes: WP_088871983.1

17. Glutaryl CoAdihydrolipoamide S succinyltransferase, EC 2.3.1.61
   CoA + S-Glutaryldihydrolipoamide => Dihydrolipoamide + Glutaryl-CoA  (cytosol)
   Genes: WP_088871984.1

Subsystem: Lysine metabolism